Nucleotide excision repair - Actinobacillus succinogenes
KEGG pathway asu03420
Organism: Actinobacillus succinogenes (Prokaryotes > Bacteria > other Gammaproteobacteria > Actinobacillus)
The steps and any description are KEGG's general ones. This genome's genes are matched to them by orthology.
Class: Genetic Information Processing > Replication and repair

[Genes]
- Asuc_0557: transcription-repair coupling factor [K03723; EC 5.6.2.4]
- Asuc_1879: excinuclease ABC, A subunit [K03701]
- Asuc_1089: excinuclease ABC, B subunit [K03702]
- Asuc_1724: excinuclease ABC, C subunit [K03703]
- Asuc_1268: DNA helicase II [K03657; EC 5.6.2.4]
- Asuc_0021: DNA polymerase I [K02335; EC 2.7.7.7]
- Asuc_2067: DNA ligase, NAD-dependent [K01972; EC 6.5.1.2]
